Carbon fixation in photosynthetic organisms - Terrihabitans soli
KEGG pathway tso00710
Organism: Terrihabitans soli (Prokaryotes > Bacteria > Alphaproteobacteria > Terrihabitans)
Genes are placed on KEGG's reference pathway by orthology. The organism may not use every step.
Class: Metabolism > Energy metabolism

## CAM (Crassulacean acid metabolism), dark (module M00168, complete in this genome)
(1) Phosphoenolpyruvate + CO2 => Oxaloacetate. Orthophosphate + Oxaloacetate <=> H2O + Phosphoenolpyruvate + CO2 (R00345, EC 4.1.1.31). Catalysed by phosphoenolpyruvate carboxylase: IZ6_28230.
(2) Oxaloacetate => (S)-Malate. (S)-Malate + NAD+ <=> Oxaloacetate + NADH + H+ (R00342, EC 1.1.1.37). Catalysed by malate dehydrogenase: mdh_1 (IZ6_01760).

## CAM (Crassulacean acid metabolism), light (module M00169, complete in this genome)
(1) (S)-Malate <=> Pyruvate + CO2. (S)-Malate + NADP+ <=> Pyruvate + CO2 + NADPH + H+ (R00216, EC 1.1.1.40). Catalysed by malate dehydrogenase (oxaloacetate-decarboxylating)(NADP+): dme (IZ6_16120).
(2) Pyruvate => Phosphoenolpyruvate. ATP + Pyruvate + Orthophosphate <=> AMP + Phosphoenolpyruvate + Diphosphate (R00206, EC 2.7.9.1). Catalysed by pyruvate, orthophosphate dikinase: IZ6_09350.

## Reductive pentose phosphate cycle (Calvin cycle) (module M00165, partly present)
(1) CO2 + D-Ribulose 1,5-bisphosphate => 3-Phospho-D-glycerate. Reaction R00024. No gene is listed for this step.
(2) 3-Phospho-D-glycerate => 3-Phospho-D-glyceroyl phosphate. ATP + 3-Phospho-D-glycerate <=> ADP + 3-Phospho-D-glyceroyl phosphate (R01512, EC 2.7.2.3). Catalysed by phosphoglycerate kinase: pgk (IZ6_06000).
(3) 3-Phospho-D-glyceroyl phosphate => D-Glyceraldehyde 3-phosphate. D-Glyceraldehyde 3-phosphate + Orthophosphate + NAD+ <=> 3-Phospho-D-glyceroyl phosphate + NADH + H+ (R01061, EC 1.2.1.12). Catalysed by glyceraldehyde 3-phosphate dehydrogenase (phosphorylating): gapA (IZ6_06010).
(4) D-Glyceraldehyde 3-phosphate <=> Glycerone phosphate (R01015, EC 5.3.1.1). Catalysed by triosephosphate isomerase (TIM): tpiA (IZ6_17830).
(5) D-Glyceraldehyde 3-phosphate + Glycerone phosphate => D-Fructose 1,6-bisphosphate. D-Fructose 1,6-bisphosphate <=> Glycerone phosphate + D-Glyceraldehyde 3-phosphate (R01068, EC 4.1.2.13). Catalysed by fructose-bisphosphate aldolase, class II: IZ6_05990.
(6) D-Fructose 1,6-bisphosphate => D-Fructose 6-phosphate. D-Fructose 1,6-bisphosphate + H2O <=> D-Fructose 6-phosphate + Orthophosphate (R00762, EC 3.1.3.11). Catalysed by fructose-1,6-bisphosphatase II / sedoheptulose-1,7-bisphosphatase: IZ6_16340.
(7) D-Fructose 6-phosphate + D-Glyceraldehyde 3-phosphate <=> D-Erythrose 4-phosphate + D-Xylulose 5-phosphate (R01067, EC 2.2.1.1). Catalysed by transketolase: IZ6_06020.
(8) D-Erythrose 4-phosphate + Glycerone phosphate => Sedoheptulose 1,7-bisphosphate. Sedoheptulose 1,7-bisphosphate <=> Glycerone phosphate + D-Erythrose 4-phosphate (R01829, EC 4.1.2.13). Catalysed by fructose-bisphosphate aldolase, class II: IZ6_05990.
(9) From the product of step 7: D-Erythrose 4-phosphate + D-Fructose 6-phosphate => Sedoheptulose 7-phosphate + D-Glyceraldehyde 3-phosphate. Sedoheptulose 7-phosphate + D-Glyceraldehyde 3-phosphate <=> D-Erythrose 4-phosphate + D-Fructose 6-phosphate (R08575, EC 2.2.1.2). Catalysed by transaldolase: tal (IZ6_01670).
(10) From the product of step 8: Sedoheptulose 1,7-bisphosphate => Sedoheptulose 7-phosphate. Sedoheptulose 1,7-bisphosphate + H2O <=> Sedoheptulose 7-phosphate + Orthophosphate (R01845, EC 3.1.3.11, 3.1.3.37). Catalysed by fructose-1,6-bisphosphatase II / sedoheptulose-1,7-bisphosphatase: IZ6_16340.
(11) Sedoheptulose 7-phosphate + D-Glyceraldehyde 3-phosphate <=> D-Ribose 5-phosphate + D-Xylulose 5-phosphate (R01641, EC 2.2.1.1). Catalysed by transketolase: IZ6_06020.
(12) D-Ribose 5-phosphate <=> D-Ribulose 5-phosphate (R01056, EC 5.3.1.6). Catalysed by ribose 5-phosphate isomerase A: rpiA (IZ6_11180).
(13) From the product of step 11: D-Xylulose 5-phosphate => D-Ribulose 5-phosphate. D-Ribulose 5-phosphate <=> D-Xylulose 5-phosphate (R01529, EC 5.1.3.1). Catalysed by ribulose-phosphate 3-epimerase: rpe (IZ6_23190).
(14) D-Ribulose 5-phosphate => D-Ribulose 1,5-bisphosphate. Reaction R01523. No gene is listed for this step.

## Further reactions
Oxaloacetate => Phosphoenolpyruvate. ATP + Oxaloacetate <=> ADP + Phosphoenolpyruvate + CO2 (R00341, EC 4.1.1.49). Catalysed by phosphoenolpyruvate carboxykinase (ATP): pckA (IZ6_28360).

## Modules complete in this genome
CAM (Crassulacean acid metabolism), dark (M00168)
CAM (Crassulacean acid metabolism), light (M00169)
